# Other glycan degradation - Gracilibacillus salinarum
KEGG pathway gsm00511
Organism: Gracilibacillus salinarum (Prokaryotes > Bacteria > Bacilli > Gracilibacillus)
Derived from the reference map by orthology, which does not show that the pathway is active here.
Class: Metabolism > Glycan biosynthesis and metabolism

[Genes]
- MUN87_05825: hypothetical protein [K01190; EC 3.2.1.23]
- MUN87_12100: DUF4982 domain-containing protein [K01190; EC 3.2.1.23]
- MUN87_21105: DUF4982 domain-containing protein [K01190; EC 3.2.1.23]
- MUN87_21250: DUF4981 domain-containing protein [K01190; EC 3.2.1.23]
- MUN87_10240: DUF4981 domain-containing protein [K12111; EC 3.2.1.23]
- MUN87_07405: beta-N-acetylhexosaminidase [K12373; EC 3.2.1.52]
- MUN87_02570: beta-N-acetylhexosaminidase [K12373; EC 3.2.1.52]
- MUN87_08005: alpha-mannosidase [K01191; EC 3.2.1.24]
- MUN87_20755: glycoside hydrolase family 2 protein [K01192; EC 3.2.1.25]
- MUN87_06160: glycoside hydrolase family 95 protein [K15923; EC 3.2.1.51]
